Organism: Chenopodium quinoa
Source: MapMan bin assignment (PLAZA 5.0)

Genes assigned to this bin (6):
- AUR62034952
- AUR62035761
- LOC110686352 (receptor protein-tyrosine kinase CEPR1-like)
- LOC110688743 (receptor protein-tyrosine kinase CEPR1-like)
- LOC110714492 (receptor protein-tyrosine kinase CEPR2-like)
- LOC110725251 (receptor protein-tyrosine kinase CEPR2-like)

MapMan bin: Nutrient uptake > nitrogen assimilation > systemic nitrogen signalling > CEP-receptor kinase (CEPR)
Identifier: 25.1.1.2
Parent bin: Nutrient uptake > nitrogen assimilation > systemic nitrogen signalling
